A KEGG organism pathway
Organism: Babylonia areolata (ivory shell) (Eukaryotes > Animals > other Protostomes > Mollusks)
Derived from the reference map by orthology, which does not show that the pathway is active here.
Only part of this genome's gene assignments is listed here.

Reactions
Phosphatidylcholine => Linoleate. Phosphatidylcholine + H2O <=> 1-Acyl-sn-glycero-3-phosphocholine + Linoleate (R07064, EC 3.1.1.4). Catalysed by cytosolic phospholipase A2: 143275481; calcium-independent phospholipase A2: 143292694; HRAS-like suppressor 3: 143277005.
Linoleate => 9(10)-EpOME. Linoleate + Oxygen + NADPH + H+ <=> 9(10)-EpOME + NADP+ + H2O (R07055, EC 1.14.14.1). Catalysed by cytochrome P450 family 1 subfamily A2: 143275233.
Linoleate => 12(13)-EpOME. Linoleate + Oxygen + NADPH + H+ <=> 12(13)-EpOME + NADP+ + H2O (R07056, EC 1.14.14.1). Catalysed by cytochrome P450 family 1 subfamily A2: 143275233.

The pathway described above: Linoleic acid metabolism - Babylonia areolata (ivory shell)
KEGG pathway barl00591
Class: Metabolism > Lipid metabolism
